UDP-N-acetyl-alpha-D-glucosamine biosynthesis in Noviherbaspirillum autotrophicum

Class: Nucleotide-sugar biosynthesis. Proteins placed by automatic annotation (unreviewed entries).

Sub-pathway: UDP-N-acetyl-alpha-D-glucosamine from N-acetyl-alpha-D-glucosamine 1-phosphate
Step 1 of 1: UDP-N-acetylglucosamine diphosphorylase (EC 2.7.7.23); glucosamine-1-phosphate N-acetyltransferase (EC 2.3.1.157). Genes: glmU (TSA66_04570, A0A0C2BJQ3)
  N-acetyl-alpha-D-glucosamine 1-phosphate + UTP + H(+) = UDP-N-acetyl-alpha-D-glucosamine + diphosphate [RHEA:13509]
  alpha-D-glucosamine 1-phosphate + acetyl-CoA = N-acetyl-alpha-D-glucosamine 1-phosphate + CoA + H(+) [RHEA:13725]
